CMP phosphorylation

Organism: Zea mays Ki11
Source: MaizeGDB_E2P2_Ki11 E2P2 pathway table (computationally predicted pathway/genome database)

Reaction steps:
1. ATP + CMP <=> ADP + CDP (EC 2.7.4.14, 2.7.4.25; RXN-11832)
   enzyme: UMP/CMP kinase, encoded by Zm00030ab194150, Zm00030ab258650, Zm00030ab269540, Zm00030ab423030
2. ATP + CDP => ADP + CTP (EC 2.7.4.6; CDPKIN-RXN)
   enzyme: nucleoside-diphosphate kinase, encoded by Zm00030ab023740, Zm00030ab183090, Zm00030ab298800, Zm00030ab323980, Zm00030ab347720, Zm00030ab413620, Zm00030ab413790, Zm00030ab418870

Genes (12): Zm00030ab194150, Zm00030ab258650, Zm00030ab269540, Zm00030ab423030, Zm00030ab023740, Zm00030ab183090, Zm00030ab298800, Zm00030ab323980, Zm00030ab347720, Zm00030ab413620, Zm00030ab413790, Zm00030ab418870

Identifier: PWY-7205
Pathway class: Pyrimidine Nucleotide Salvage
Linked pathways: CMP -> pyrimidine ribonucleosides salvage I
Evidence in the reference record: experimental
